A KEGG organism pathway
Organism: Candidatus Ecksteinia adelgidicola (Prokaryotes > Bacteria > other Gammaproteobacteria > unclassified Gammaproteobacteria)
The steps and any description are KEGG's general ones. This genome's genes are matched to them by orthology.
Only part of this genome's gene assignments is listed here.

[Reaction sequence 1 (genes listed for only part of it)]
(1) D-Ribulose 5-phosphate <=> D-Arabinose 5-phosphate. Reaction R01530.
(2) D-Arabinose 5-phosphate => 3-Deoxy-D-manno-octulosonate 8-phosphate. 3-Deoxy-D-manno-octulosonate 8-phosphate + Orthophosphate <=> Phosphoenolpyruvate + D-Arabinose 5-phosphate + H2O (R03254, EC 2.5.1.55). Catalysed by 2-dehydro-3-deoxyphosphooctonate aldolase (KDO 8-P synthase): kdsA (F7X37_00234).
(3) 3-Deoxy-D-manno-octulosonate 8-phosphate => 3-Deoxy-D-manno-octulosonate. 3-Deoxy-D-manno-octulosonate 8-phosphate + H2O <=> 3-Deoxy-D-manno-octulosonate + Orthophosphate (R03350, EC 3.1.3.45). Catalysed by 3-deoxy-D-manno-octulosonate 8-phosphate phosphatase (KDO 8-P phosphatase): kdsC (F7X37_00407).
(4) 3-Deoxy-D-manno-octulosonate => CMP-3-deoxy-D-manno-octulosonate. CTP + 3-Deoxy-D-manno-octulosonate <=> Diphosphate + CMP-3-deoxy-D-manno-octulosonate (R03351, EC 2.7.7.38). Catalysed by 3-deoxy-manno-octulosonate cytidylyltransferase (CMP-KDO synthetase): kdsB (F7X37_00219).

[Further reactions]
- N-Acetyl-alpha-D-glucosamine 1-phosphate => UDP-N-acetyl-alpha-D-glucosamine. UTP + N-Acetyl-alpha-D-glucosamine 1-phosphate <=> Diphosphate + UDP-N-acetyl-alpha-D-glucosamine (R00416, EC 2.7.7.23). Catalysed by bifunctional UDP-N-acetylglucosamine pyrophosphorylase / glucosamine-1-phosphate N-acetyltransferase: glmU (F7X37_00470).

This pathway is O-Antigen nucleotide sugar biosynthesis - Candidatus Ecksteinia adelgidicola.
KEGG pathway eag00541
Class: Metabolism > Glycan biosynthesis and metabolism
